Organism: Quercus lobata
Source: MapMan bin assignment (PLAZA 5.0)

Genes assigned to this bin (1):
- LOC115977341 (Cytochrome c oxidase, subunit Vib family protein)

MapMan bin: Cellular respiration > oxidative phosphorylation > cytochrome c oxidase complex > core components > component COX6b
Identifier: 2.4.5.1.7
Parent bin: Cellular respiration > oxidative phosphorylation > cytochrome c oxidase complex > core components
